# External stimuli response > virus > virus movement > plasmodesmal protein (PDLP)

Organism: Vanilla planifolia
Source: MapMan bin assignment (PLAZA 5.0)

Genes assigned to this bin (4):
HPP92_022306, HPP92_005113, HPP92_024823, HPP92_023493

Identifier: 26.11.1.1
Parent bin: External stimuli response > virus > virus movement
